Triacylglycerol biosynthesis in Simplicispira hankyongi

Class: Glycerolipid metabolism. Proteins placed by automatic annotation (unreviewed entries).

Member: diacylglycerol O-acyltransferase (EC 2.3.1.20). Genes: D3F03_00580 (A0A398C8B6)
  an acyl-CoA + a 1,2-diacyl-sn-glycerol = a triacyl-sn-glycerol + CoA [RHEA:10868]
